FMN biosynthesis in Streptomyces zhaozhouensis

Class: Cofactor biosynthesis. Proteins placed by automatic annotation (unreviewed entries).

Sub-pathway: FMN from riboflavin (ATP route)
Step 1 of 1: riboflavin kinase (EC 2.7.1.26); FAD synthase (EC 2.7.7.2). Genes: SAMN06297387_118113 (A0A286E194)
  riboflavin + ATP = FMN + ADP + H(+) [RHEA:14357]
  FMN + ATP + H(+) = FAD + diphosphate [RHEA:17237]
